Organism: Shewanella oneidensis MR-1. Proteins placed by automatic annotation (unreviewed entries).

Sub-pathway: iminoaspartate from L-aspartate (oxidase route)
Step 1 of 1: L-aspartate oxidase (EC 1.4.3.16). Genes: nadB (SO_1341, Q8EH88)
  L-aspartate + O2 = iminosuccinate + H2O2 [RHEA:25876]

Sub-pathway: nicotinate D-ribonucleotide from quinolinate
Step 1 of 1: nicotinate-nucleotide diphosphorylase (carboxylating) (EC 2.4.2.19). Genes: nadC (SO_0419, K4PSN6)
  nicotinate beta-D-ribonucleotide + CO2 + diphosphate = quinolinate + 5-phospho-alpha-D-ribose 1-diphosphate + 2 H(+) [RHEA:12733]

Pathway: NAD(+) biosynthesis (cofactor biosynthesis) in Shewanella oneidensis MR-1.
